CMP-3-deoxy-D-manno-octulosonate biosynthesis in Caballeronia novacaledonica

Class: Nucleotide-sugar biosynthesis. Proteins placed by automatic annotation (unreviewed entries).

Sub-pathway: CMP-3-deoxy-D-manno-octulosonate from 3-deoxy-D-manno-octulosonate and CTP
Step 1 of 1: 3-deoxy-manno-octulosonate cytidylyltransferase (EC 2.7.7.38). Genes: kdsB (NOV72_02970, A0A2U3I6F1)
  3-deoxy-alpha-D-manno-oct-2-ulosonate + CTP = CMP-3-deoxy-beta-D-manno-octulosonate + diphosphate [RHEA:23448]
